Butanoate metabolism in Clostridium saccharolyticum An168
Subsystem of EMBL GEMs Clostridium saccharolyticum An168, a genome-scale metabolic model of Clostridium saccharolyticum An168. It holds 3 reactions and 2 genes.
The model file names no subsystems; reactions are grouped by the subsystem or pathway that their identifiers have in BiGG, VMH, KEGG or MetaCyc, so a group may be only a fragment of its pathway.

reaction | equation | compartment | EC | gene rule | PMID
4HBCOAH: 4-hydroxybutanoyl-CoA dehydratase | 4-Hydroxybutanoyl-CoA -> H2O + Vinylacetyl-CoA | cytosol | - | - | -
BTDD_RR: R R  butanediol dehydrogenase | NAD+ + R R 2 3 Butanediol <-> H+ + NADH + R Acetoin | cytosol | 1.1.1.4 | WP_087382561.1 | -
HCO3E: HCO3 equilibration reaction | CO2 + H2O <-> H+ + Bicarbonate | cytosol | 4.2.1.1 | WP_008399247.1 (can also be spontaneous) | -

Genes: WP_087382561.1, WP_008399247.1